Klebsiella_quasipneumoniae_IF1SW_P4 (RamanLab/Metabolic-Modelling-of-the-ISS-Microbiome): Lipopolysaccharide Biosynthesis / Recycling
Organism: Klebsiella quasipneumoniae
10 reactions.
The model file names no subsystems; reactions are grouped by the subsystem or pathway that their identifiers have in BiGG, VMH, KEGG or MetaCyc, so a group may be only a fragment of its pathway.

reaction | equation | compartment | EC | gene rule | PMID
LPS heptose kinase I (LPS core synthesis) | heptosyl-heptosyl-kdo2-lipidA + ATP → ADP + 4 H+ + phospho-heptosyl-heptosyl-kdo2-lipidA | cytosol | - | - | -
heptosyltransferase III (LPS core synthesis) | phospho-heptosyl-heptosyl-kdo2-lipidA + ADP-L-glycero-D-manno-heptose → heptosyl-phospho-heptosyl-heptosyl-kdo2-lipidA + ADP | cytosol | - | - | -
LPS heptose kinase II (LPS core synthesis) | heptosyl-phospho-heptosyl-heptosyl-kdo2-lipidA + ATP → H+ + ADP + phospho-heptosyl-phospho-heptosyl-heptosyl-kdo2-lipidA | cytosol | - | - | -
3-deoxy-D-manno-octulosonic acid transferase III (LPS core biosynthesis) | phospho-heptosyl-phospho-heptosyl-heptosyl-kdo2-lipidA + CMP-KDO → H+ + CMP + kdo-phospho-heptosyl-phospho-heptosyl-heptosyl-kdo2-lipidA | cytosol | - | - | -
rhamnosyltransferase I (LPS core biosynthesis) | dTDP-rhamnose + kdo-phospho-heptosyl-phospho-heptosyl-heptosyl-kdo2-lipidA + 4 H+ → inner core oligosaccharide lipid A + dTDP | cytosol | - | - | -
glucosyltransferase I (LPS core synthesis) | UDP-glucose + inner core oligosaccharide lipid A → UDP + glucosyl-inner core oligosaccharide lipid A + 4 H+ | cytosol | - | - | -
galactosyltransferase I (LPS core synthesis) | UDP-glucose + glucosyl-inner core oligosaccharide lipid A → galactosyl-glucosyl-inner core oligosaccharide lipid A + UDP | cytosol | - | - | -
glucosyltransferase II (LPS core synthesis) | UDP-glucose + galactosyl-glucosyl-inner core oligosaccharide lipid A → UDP + glucosyl-galactosyl-glucosyl-inner core oligosaccharide lipid A | cytosol | - | - | -
glucosyltransferase III (LPS core synthesis) | glucosyl-galactosyl-glucosyl-inner core oligosaccharide lipid A + UDP-glucose → glucosyl-glucosyl-galactosyl-glucosyl-inner core oligosaccharide lipid A + UDP | cytosol | - | - | -
heptosyltransferase IV (LPS core synthesis) | ADP-L-glycero-D-manno-heptose + glucosyl-glucosyl-galactosyl-glucosyl-inner core oligosaccharide lipid A → core oligosaccharide lipid A + ADP | cytosol | - | - | -